MapMan bin: Phytohormone action > strigolactone > biosynthesis > carotenoid cleavage dioxygenase (CCD8)
Species: Vaccinium macrocarpon
Database: MapMan bin assignment (PLAZA 5.0)
Identifier: 11.9.1.3
Parent bin: Phytohormone action > strigolactone > biosynthesis

Genes assigned to this bin (1):
- vmacro11059
